Organism: Apostichopus japonicus. Proteins placed by automatic annotation (unreviewed entries).

Other members. Genes: BSL78_25849 (A0A2G8JNH9)

Pathway: 5-phospho-alpha-D-ribose 1-diphosphate biosynthesis (metabolic intermediate biosynthesis) in Apostichopus japonicus.
